KBase model GCF_000024165.1: Reactions with no subsystem (part 1 of 2)
Organism: Candidatus Accumulibacter phosphatis
217 reactions and 204 genes.

1. FACOAL160(ISO) (rxn05250_c0), EC 6.2.1.3
   ATP + CoA + fa6 → PPi + AMP + fa6coa  (cytosol)
   Genes: CAP2UW1_RS07930 and CAP2UW1_RS09395 and CAP2UW1_RS08135 and CAP2UW1_RS08055 and CAP2UW1_RS21775 and CAP2UW1_RS19400 and CAP2UW1_RS04860 and CAP2UW1_RS15875 and CAP2UW1_RS16530

2. isohexadecanoyl-1-acylglycerol-3-phosphate O-acyltransferase (rxn10219_c0), EC 2.3.1.51
   fa6coa + 1-isohexadecanoyl-sn-glycerol 3-phosphate → CoA + H+ + 1,2-diisohexadecanoyl-sn-glycerol 3-phosphate  (cytosol)
   Genes: CAP2UW1_RS18380

3. isohexadecanoyl-phosphatidate cytidylyltransferase (rxn10225_c0), EC 2.7.7.41
   CTP + 1,2-diisohexadecanoyl-sn-glycerol 3-phosphate ⇌ PPi + H+ + CDP-1,2-diisohexadecanoylglycerol  (cytosol)
   Genes: CAP2UW1_RS14240 and CAP2UW1_RS14295

4. isohexadecanoyl-CDPdiacylglycerol-serine O-phosphatidyltransferase (rxn10231_c0), EC 2.7.8.8
   L-Serine + CDP-1,2-diisohexadecanoylglycerol → CMP + 2 H+ + Diisohexadecanoylphosphatidylserine  (cytosol)
   Genes: CAP2UW1_RS03550 and CAP2UW1_RS20465

5. isohexadecanoyl-phosphatidylserine decarboxylase (rxn10237_c0), EC 4.1.1.65
   2 H+ + Diisohexadecanoylphosphatidylserine ⇌ CO2 + Diisohexadecanoylphosphatidylethanolamine  (cytosol)
   Genes: CAP2UW1_RS12885

6. isohexadecanoyl-CDPdiacylglycerol:sn-glycerol-3-phosphate 3-phosphatidyltransferase (rxn10264_c0), EC 2.7.8.5
   Glycerol-3-phosphate + CDP-1,2-diisohexadecanoylglycerol ⇌ CMP + Diisohexadecanoylphosphatidylglycerophosphate  (cytosol)
   Genes: CAP2UW1_RS07775 and CAP2UW1_RS14225

7. isohexadecanoyl-Phosphatidylglycerophosphate phosphohydrolase (rxn10270_c0), EC 3.1.3.27
   H2O + Diisohexadecanoylphosphatidylglycerophosphate → Phosphate + H+ + Diisohexadecanoylphosphatidylglycerol  (cytosol)
   Genes: CAP2UW1_RS21445

8. isohexadecanoyl-cardiolipin synthase (rxn10342_c0)
   2 Diisohexadecanoylphosphatidylglycerol ⇌ Glycerol + Isohexadecanoylcardiolipin (B. subtilis)  (cytosol)
   Genes: CAP2UW1_RS01510 and CAP2UW1_RS06295

9. stearoyl-cardiolipin synthase (rxn10336_c0)
   2 Phosphatidylglycerol dioctadecanoyl ⇌ Glycerol + Stearoylcardiolipin (B. subtilis)  (cytosol)
   Genes: CAP2UW1_RS01510 and CAP2UW1_RS06295

10. isoheptadecanoyl-cardiolipin synthase (rxn10337_c0)
   2 Diisoheptadecanoylphosphatidylglycerol ⇌ Glycerol + Isoheptadecanoylcardiolipin (B. subtilis)  (cytosol)
   Genes: CAP2UW1_RS01510 and CAP2UW1_RS06295

11. anteisoheptadecanoyl-cardiolipin synthase (rxn10338_c0)
   2 Dianteisoheptadecanoylphosphatidylglycerol ⇌ Glycerol + Anteisoheptadecanoylcardiolipin (B. subtilis)  (cytosol)
   Genes: CAP2UW1_RS01510 and CAP2UW1_RS06295

12. myristoyl-cardiolipin synthase (rxn10335_c0)
   2 Phosphatidylglycerol ditetradecanoyl ⇌ Glycerol + Myristoylcardiolipin (B. subtilis)  (cytosol)
   Genes: CAP2UW1_RS01510 and CAP2UW1_RS06295

13. isopentadecanoyl-cardiolipin synthase (rxn10340_c0)
   2 Diisopentadecanoylphosphatidylglycerol ⇌ Glycerol + Isopentadecanoylcardiolipin (B. subtilis)  (cytosol)
   Genes: CAP2UW1_RS01510 and CAP2UW1_RS06295

14. palmitoyl-cardiolipin synthase (rxn10334_c0)
   2 Phosphatidylglycerol dihexadecanoyl ⇌ Glycerol + Palmitoylcardiolipin (B. subtilis)  (cytosol)
   Genes: CAP2UW1_RS01510 and CAP2UW1_RS06295

15. isotetradecanoyl-cardiolipin synthase (rxn10339_c0)
   2 Diisotetradecanoylphosphatidylglycerol ⇌ Glycerol + Isotetradecanoylcardiolipin (B. subtilis)  (cytosol)
   Genes: CAP2UW1_RS01510 and CAP2UW1_RS06295

16. anteisopentadecanoyl-cardiolipin synthase (rxn10341_c0)
   2 Dianteisopentadecanoylphosphatidylglycerol ⇌ Glycerol + Anteisopentadecanoylcardiolipin (B. subtilis)  (cytosol)
   Genes: CAP2UW1_RS01510 and CAP2UW1_RS06295

17. GramNegativeBiomass auto biomass (bio1_biomass)
   35.5403 H2O + 40.1102 ATP + 0.00309647 NAD + 0.00309647 NADP + 0.00309647 CoA + 0.00309647 FAD + 0.00309647 Pyridoxal phosphate + 0.00309647 S-Adenosyl-L-methionine + 0.219088 L-Glutamate + 0.00309647 Heme + 0.00309647 Mn2+ + 0.50987 Glycine + 0.00309647 Zn2+ + 0.427934 L-Alanine + 0.135407 GTP + 0.285438 L-Lysine + 0.200831 L-Aspartate + 0.00309647 GSH + 0.00309647 Sulfate + 0.246697 L-Arginine + 0.0841036 CTP + 0.219088 L-Glutamine + 0.179456 L-Serine + 0.00309647 TPP + 0.00309647 Cu2+ + 0.127801 L-Methionine + 0.0908319 UTP + 0.00309647 Ca2+ + 0.0472019 L-Tryptophan + 0.154519 L-Phenylalanine + 0.120677 L-Tyrosine + 0.0761465 L-Cysteine + 0.00309647 Tetrahydrofolate + 0.00309647 Cl- + 0.375389 L-Leucine + 0.0115332 dATP + 0.00309647 Putrescine + 0.0792636 L-Histidine + 0.184355 L-Proline + 0.200831 L-Asparagine + 0.00309647 Co2+ + 0.352233 L-Valine + 0.211073 L-Threonine + 0.00309647 Calomide + 0.00309647 10-Formyltetrahydrofolate + 0.00309647 K+ + 0.00309647 Riboflavin + 0.0205035 dGTP + 0.00309647 Mg + 0.00309647 Spermidine + 0.241799 L-Isoleucine + 0.00309647 5-Methyltetrahydrofolate + 0.0205035 dCTP + 0.0115332 TTP + 0.00309647 Siroheme + 0.0250106 Bactoprenyl diphosphate + 0.00309647 Fe2+ + 0.00309647 fe3 + 0.00309647 ACP + 0.00309647 2-Demethylmenaquinone 8 + 0.0250106 core oligosaccharide lipid A + 0.00309647 Menaquinone 8 + 0.010648 phosphatidylethanolamine dioctadecanoyl + 0.010648 Phosphatidylglycerol dioctadecanoyl + 0.00309647 Ubiquinone-8 + 0.0250106 Peptidoglycan polymer (n subunits) + 0.010648 Diisoheptadecanoylphosphatidylethanolamine + 0.010648 Dianteisoheptadecanoylphosphatidylethanolamine + 0.010648 Diisoheptadecanoylphosphatidylglycerol + 0.010648 Dianteisoheptadecanoylphosphatidylglycerol + 0.010648 Stearoylcardiolipin (B. subtilis) + 0.010648 Isoheptadecanoylcardiolipin (B. subtilis) + 0.010648 Anteisoheptadecanoylcardiolipin (B. subtilis) + Protein biosynthesis + DNA replication + RNA transcription → 40 ADP + 39.9969 Phosphate + 0.484591 PPi + 40 H+ + 0.00309647 Dimethylbenzimidazole + 0.00309647 Cobinamide + Biomass + 0.00309647 apo-ACP + 0.0250106 Peptidoglycan polymer (n-1 subunits)  (cytosol)

18. Peptidoglycan subunit synthesis (rxn10199_c0)
   Undecaprenyl-diphospho-N-acetylmuramoyl--N-acetylglucosamine-L-ala-D-glu-meso-2-6-diaminopimeloyl-D-ala-D-ala + Peptidoglycan polymer (n-1 subunits) ⇌ Bactoprenyl diphosphate + Peptidoglycan polymer (n subunits)  (cytosol)
   Genes: CAP2UW1_RS05625 and CAP2UW1_RS20825 and CAP2UW1_RS05600

19. isohexadecanoyl-Diacylglycerol kinase (rxn10258_c0), EC 2.7.1.107
   ATP + 1,2-Diisohexadecanoyl-sn-glycerol ⇌ ADP + 1,2-diisohexadecanoyl-sn-glycerol 3-phosphate  (cytosol)
   Genes: CAP2UW1_RS19950

20. isohexadecanoyl-glycerol-3-phosphate O-acyltransferase (rxn10210_c0), EC 2.3.1.15
   Glycerol-3-phosphate + fa6coa → CoA + 1-isohexadecanoyl-sn-glycerol 3-phosphate  (cytosol)
   Genes: CAP2UW1_RS00080 or (CAP2UW1_RS02955 and CAP2UW1_RS07655)

21. 14-methyl-pentadecanoyl-ACP:[acyl-carrier-protein] transferase (rxn05456_c0), EC 2.3.1.0
   CoA + 2 H+ + 14-methyl-pentadecanoyl-ACP ⇌ fa6coa + ACP  (cytosol)
   Genes: CAP2UW1_RS07665

22. [Acyl-carrier-protein] acetyltransferase (rxn05457_c0)
   CoA + Myristoyl-ACP ⇌ Myristoyl-CoA + ACP  (cytosol)
   Genes: CAP2UW1_RS07665

23. myristoyl-glycerol-3-phosphate O-acyltransferase (rxn10203_c0), EC 2.3.1.15
   Glycerol-3-phosphate + Myristoyl-CoA → CoA + 1-tetradecanoyl-sn-glycerol 3-phosphate  (cytosol)
   Genes: CAP2UW1_RS00080 or (CAP2UW1_RS02955 and CAP2UW1_RS07655)

24. myristoyl-1-acylglycerol-3-phosphate O-acyltransferase (rxn10212_c0), EC 2.3.1.51
   H+ + Myristoyl-CoA + 1-tetradecanoyl-sn-glycerol 3-phosphate → CoA + 1,2-ditetradecanoyl-sn-glycerol 3-phosphate  (cytosol)
   Genes: CAP2UW1_RS18380

25. stearyl-ACP:[acyl-carrier-protein] transferase (rxn05459_c0), EC 2.3.1.3
   CoA + H+ + Octodecanoyl-ACP ⇌ strcoa + ACP  (cytosol)
   Genes: CAP2UW1_RS07665

26. stearoyl-1-acylglycerol-3-phosphate O-acyltransferase (rxn10213_c0), EC 2.3.1.51
   H+ + strcoa + 1-octadecanoyl-sn-glycerol 3-phosphate → CoA + 1,2-dioctadecanoyl-sn-glycerol 3-phosphate  (cytosol)
   Genes: CAP2UW1_RS18380

27. 13-methyl-tetra-decanoyl-ACP:[acyl-carrier-protein] transferase (rxn05453_c0), EC 2.3.1.0
   CoA + 2 H+ + 13-methyl-tetra-decanoyl-ACP ⇌ fa3coa + ACP  (cytosol)
   Genes: CAP2UW1_RS07665

28. isopentadecanoyl-glycerol-3-phosphate O-acyltransferase (rxn10208_c0), EC 2.3.1.15
   Glycerol-3-phosphate + fa3coa → CoA + 1-isopentadecanoyl-sn-glycerol 3-phosphate  (cytosol)
   Genes: CAP2UW1_RS00080 or (CAP2UW1_RS02955 and CAP2UW1_RS07655)

29. isopentadecanoyl-1-acylglycerol-3-phosphate O-acyltransferase (rxn10217_c0), EC 2.3.1.51
   fa3coa + 1-isopentadecanoyl-sn-glycerol 3-phosphate → CoA + H+ + 1,2-diisopentadecanoyl-sn-glycerol 3-phosphate  (cytosol)
   Genes: CAP2UW1_RS18380

30. isopentadecanoyl-Diacylglycerol kinase (rxn10256_c0), EC 2.7.1.107
   ATP + 1,2-Diisopentadecanoyl-sn-glycerol ⇌ ADP + 1,2-diisopentadecanoyl-sn-glycerol 3-phosphate  (cytosol)
   Genes: CAP2UW1_RS19950

31. isopentadecanoyl-phosphatidate cytidylyltransferase (rxn10223_c0), EC 2.7.7.41
   CTP + 1,2-diisopentadecanoyl-sn-glycerol 3-phosphate ⇌ PPi + H+ + CDP-1,2-diisopentadecanoylglycerol  (cytosol)
   Genes: CAP2UW1_RS14240 and CAP2UW1_RS14295

32. isopentadecanoyl-CDPdiacylglycerol:sn-glycerol-3-phosphate 3-phosphatidyltransferase (rxn10262_c0), EC 2.7.8.5
   Glycerol-3-phosphate + CDP-1,2-diisopentadecanoylglycerol ⇌ CMP + Diisopentadecanoylphosphatidylglycerophosphate  (cytosol)
   Genes: CAP2UW1_RS07775 and CAP2UW1_RS14225

33. isopentadecanoyl-Phosphatidylglycerophosphate phosphohydrolase (rxn10268_c0), EC 3.1.3.27
   H2O + Diisopentadecanoylphosphatidylglycerophosphate → Phosphate + H+ + Diisopentadecanoylphosphatidylglycerol  (cytosol)
   Genes: CAP2UW1_RS21445

34. isopentadecanoyl-CDPdiacylglycerol-serine O-phosphatidyltransferase (rxn10229_c0), EC 2.7.8.8
   L-Serine + CDP-1,2-diisopentadecanoylglycerol → CMP + 2 H+ + Diisopentadecanoylphosphatidylserine  (cytosol)
   Genes: CAP2UW1_RS03550 and CAP2UW1_RS20465

35. isopentadecanoyl-phosphatidylserine decarboxylase (rxn10235_c0), EC 4.1.1.65
   2 H+ + Diisopentadecanoylphosphatidylserine ⇌ CO2 + Diisopentadecanoylphosphatidylethanolamine  (cytosol)
   Genes: CAP2UW1_RS12885

36. 2-methylbutanoyl-CoA:[acyl-carrier-protein] transferase (rxn05358_c0), EC 2.3.1.0
   2-Methylbutyryl-CoA + ACP ⇌ CoA + H+ + 2-methylbutyryl-ACP  (cytosol)
   Genes: CAP2UW1_RS07665

37. 4-methyl-3-oxo-hexanoyl-ACP:malonyl-[acyl-carrier-protein] C-acyltransferase (decarboxylating) (rxn05359_c0), EC 2.3.1.0
   Malonyl-acyl-carrierprotein- + 2-methylbutyryl-ACP → CO2 + ACP + 4-methyl-3-oxo-hexanoyl-ACP  (cytosol)
   Genes: CAP2UW1_RS07660 and CAP2UW1_RS06195 and CAP2UW1_RS04915 and CAP2UW1_RS07680 and CAP2UW1_RS01920

38. 2-methylpropionyl-CoA:[acyl-carrier-protein] transferase (rxn05408_c0), EC 2.3.1.0
   Isobutyryl-CoA + ACP ⇌ CoA + H+ + isobutyryl-ACP  (cytosol)
   Genes: CAP2UW1_RS07665

39. 2-methylpropionyl-ACP:malonyl-[acyl-carrier-protein] C-acyltransferase (decarboxylating) (rxn05409_c0), EC 2.3.1.0
   Malonyl-acyl-carrierprotein- + isobutyryl-ACP → CO2 + ACP + 4-methyl-3-oxo-pentanoyl-ACP  (cytosol)
   Genes: CAP2UW1_RS07660 and CAP2UW1_RS06195 and CAP2UW1_RS04915 and CAP2UW1_RS07680 and CAP2UW1_RS01920

40. 14-methyl-hexa-decanoyl-ACP:[acyl-carrier-protein] transferase (rxn05452_c0), EC 2.3.1.0
   CoA + 2 H+ + 14-methyl-hexa-decanoyl-ACP ⇌ fa12coa + ACP  (cytosol)
   Genes: CAP2UW1_RS07665

41. anteisoheptadecanoyl-1-acylglycerol-3-phosphate O-acyltransferase (rxn10215_c0), EC 2.3.1.51
   fa12coa + 1-anteisoheptadecanoyl-sn-glycerol 3-phosphate → CoA + H+ + 1,2-dianteisoheptadecanoyl-sn-glycerol 3-phosphate  (cytosol)
   Genes: CAP2UW1_RS18380

42. anteisoheptadecanoyl-Diacylglycerol kinase (rxn10254_c0), EC 2.7.1.107
   ATP + 1,2-Dianteisoheptadecanoyl-sn-glycerol ⇌ ADP + 1,2-dianteisoheptadecanoyl-sn-glycerol 3-phosphate  (cytosol)
   Genes: CAP2UW1_RS19950

43. anteisoheptadecanoyl-phosphatidate cytidylyltransferase (rxn10221_c0), EC 2.7.7.41
   CTP + 1,2-dianteisoheptadecanoyl-sn-glycerol 3-phosphate ⇌ PPi + H+ + CDP-1,2-dianteisoheptadecanoylglycerol  (cytosol)
   Genes: CAP2UW1_RS14240 and CAP2UW1_RS14295

44. anteisoheptadecanoyl-CDPdiacylglycerol-serine O-phosphatidyltransferase (rxn10227_c0), EC 2.7.8.8
   L-Serine + CDP-1,2-dianteisoheptadecanoylglycerol → CMP + 2 H+ + Dianteisoheptadecanoylphosphatidylserine  (cytosol)
   Genes: CAP2UW1_RS03550 and CAP2UW1_RS20465

45. anteisoheptadecanoyl-phosphatidylserine decarboxylase (rxn10233_c0), EC 4.1.1.65
   2 H+ + Dianteisoheptadecanoylphosphatidylserine ⇌ CO2 + Dianteisoheptadecanoylphosphatidylethanolamine  (cytosol)
   Genes: CAP2UW1_RS12885

46. anteisoheptadecanoyl-CDPdiacylglycerol:sn-glycerol-3-phosphate 3-phosphatidyltransferase (rxn10260_c0), EC 2.7.8.5
   Glycerol-3-phosphate + CDP-1,2-dianteisoheptadecanoylglycerol ⇌ CMP + Dianteisoheptadecanoylphosphatidylglycerophosphate  (cytosol)
   Genes: CAP2UW1_RS07775 and CAP2UW1_RS14225

47. anteisoheptadecanoyl-Phosphatidylglycerophosphate phosphohydrolase (rxn10266_c0), EC 3.1.3.27
   H2O + Dianteisoheptadecanoylphosphatidylglycerophosphate → Phosphate + H+ + Dianteisoheptadecanoylphosphatidylglycerol  (cytosol)
   Genes: CAP2UW1_RS21445

48. anteisoheptadecanoyl-glycerol-3-phosphate O-acyltransferase (rxn10206_c0), EC 2.3.1.15
   Glycerol-3-phosphate + fa12coa → CoA + 1-anteisoheptadecanoyl-sn-glycerol 3-phosphate  (cytosol)
   Genes: CAP2UW1_RS00080 or (CAP2UW1_RS07655 and CAP2UW1_RS02955)

49. 12-methyl-tetra-decanoyl-ACP:[acyl-carrier-protein] transferase (rxn05451_c0), EC 2.3.1.0
   CoA + 2 H+ + 12-methyl-tetra-decanoyl-ACP ⇌ fa4coa + ACP  (cytosol)
   Genes: CAP2UW1_RS07665

50. anteisopentadecanoyl-glycerol-3-phosphate O-acyltransferase (rxn10209_c0), EC 2.3.1.15
   Glycerol-3-phosphate + fa4coa → CoA + 1-anteisopentadecanoyl-sn-glycerol 3-phosphate  (cytosol)
   Genes: CAP2UW1_RS00080 or (CAP2UW1_RS07655 and CAP2UW1_RS02955)

51. anteisopentadecanoyl-1-acylglycerol-3-phosphate O-acyltransferase (rxn10218_c0), EC 2.3.1.51
   fa4coa + 1-anteisopentadecanoyl-sn-glycerol 3-phosphate → CoA + H+ + 1,2-dianteisopentadecanoyl-sn-glycerol 3-phosphate  (cytosol)
   Genes: CAP2UW1_RS18380

52. anteisopentadecanoyl-phosphatidate cytidylyltransferase (rxn10224_c0), EC 2.7.7.41
   CTP + 1,2-dianteisopentadecanoyl-sn-glycerol 3-phosphate ⇌ PPi + H+ + CDP-1,2-dianteisopentadecanoylglycerol  (cytosol)
   Genes: CAP2UW1_RS14240 and CAP2UW1_RS14295

53. anteisopentadecanoyl-CDPdiacylglycerol-serine O-phosphatidyltransferase (rxn10230_c0), EC 2.7.8.8
   L-Serine + CDP-1,2-dianteisopentadecanoylglycerol → CMP + 2 H+ + Dianteisopentadecanoylphosphatidylserine  (cytosol)
   Genes: CAP2UW1_RS03550 and CAP2UW1_RS20465

54. anteisopentadecanoyl-phosphatidylserine decarboxylase (rxn10236_c0), EC 4.1.1.65
   2 H+ + Dianteisopentadecanoylphosphatidylserine ⇌ CO2 + Dianteisopentadecanoylphosphatidylethanolamine  (cytosol)
   Genes: CAP2UW1_RS12885

55. anteisopentadecanoyl-CDPdiacylglycerol:sn-glycerol-3-phosphate 3-phosphatidyltransferase (rxn10263_c0), EC 2.7.8.5
   Glycerol-3-phosphate + CDP-1,2-dianteisopentadecanoylglycerol ⇌ CMP + Dianteisopentadecanoylphosphatidylglycerophosphate  (cytosol)
   Genes: CAP2UW1_RS07775 and CAP2UW1_RS14225

56. anteisopentadecanoyl-Phosphatidylglycerophosphate phosphohydrolase (rxn10269_c0), EC 3.1.3.27
   H2O + Dianteisopentadecanoylphosphatidylglycerophosphate → Phosphate + H+ + Dianteisopentadecanoylphosphatidylglycerol  (cytosol)
   Genes: CAP2UW1_RS21445

57. anteisopentadecanoyl-Diacylglycerol kinase (rxn10257_c0), EC 2.7.1.107
   ATP + 1,2-Dianteisopentadecanoyl-sn-glycerol ⇌ ADP + 1,2-dianteisopentadecanoyl-sn-glycerol 3-phosphate  (cytosol)
   Genes: CAP2UW1_RS19950

58. 12-methyl-tridecanoyl-ACP:[acyl-carrier-protein] transferase (rxn05455_c0), EC 2.3.1.0
   CoA + 2 H+ + 12-methyl-tridecanoyl-ACP ⇌ fa1coa + ACP  (cytosol)
   Genes: CAP2UW1_RS07665

59. isotetradecanoyl-1-acylglycerol-3-phosphate O-acyltransferase (rxn10216_c0), EC 2.3.1.51
   fa1coa + 1-isotetradecanoyl-sn-glycerol 3-phosphate → CoA + H+ + 1,2-diisotetradecanoyl-sn-glycerol 3-phosphate  (cytosol)
   Genes: CAP2UW1_RS18380

60. isotetradecanoyl-phosphatidate cytidylyltransferase (rxn10222_c0), EC 2.7.7.41
   CTP + 1,2-diisotetradecanoyl-sn-glycerol 3-phosphate ⇌ PPi + H+ + CDP-1,2-diisotetradecanoylglycerol  (cytosol)
   Genes: CAP2UW1_RS14240 and CAP2UW1_RS14295

61. isotetradecanoyl-CDPdiacylglycerol-serine O-phosphatidyltransferase (rxn10228_c0), EC 2.7.8.8
   L-Serine + CDP-1,2-diisotetradecanoylglycerol → CMP + 2 H+ + Diisotetradecanoylphosphatidylserine  (cytosol)
   Genes: CAP2UW1_RS03550 and CAP2UW1_RS20465

62. isotetradecanoyl-phosphatidylserine decarboxylase (rxn10234_c0), EC 4.1.1.65
   2 H+ + Diisotetradecanoylphosphatidylserine ⇌ CO2 + Diisotetradecanoylphosphatidylethanolamine  (cytosol)
   Genes: CAP2UW1_RS12885

63. isotetradecanoyl-CDPdiacylglycerol:sn-glycerol-3-phosphate 3-phosphatidyltransferase (rxn10261_c0), EC 2.7.8.5
   Glycerol-3-phosphate + CDP-1,2-diisotetradecanoylglycerol ⇌ CMP + Diisotetradecanoylphosphatidylglycerophosphate  (cytosol)
   Genes: CAP2UW1_RS07775 and CAP2UW1_RS14225

64. isotetradecanoyl-Phosphatidylglycerophosphate phosphohydrolase (rxn10267_c0), EC 3.1.3.27
   H2O + Diisotetradecanoylphosphatidylglycerophosphate → Phosphate + H+ + Diisotetradecanoylphosphatidylglycerol  (cytosol)
   Genes: CAP2UW1_RS21445

65. isotetradecanoyl-Diacylglycerol kinase (rxn10255_c0), EC 2.7.1.107
   ATP + 1,2-Diisotetradecanoyl-sn-glycerol ⇌ ADP + 1,2-diisotetradecanoyl-sn-glycerol 3-phosphate  (cytosol)
   Genes: CAP2UW1_RS19950

66. isotetradecanoyl-glycerol-3-phosphate O-acyltransferase (rxn10207_c0), EC 2.3.1.15
   Glycerol-3-phosphate + fa1coa → CoA + 1-isotetradecanoyl-sn-glycerol 3-phosphate  (cytosol)
   Genes: CAP2UW1_RS00080 or (CAP2UW1_RS02955 and CAP2UW1_RS07655)

67. 15-methyl-hexa-decanoyl-ACP:[acyl-carrier-protein] transferase (rxn05454_c0), EC 2.3.1.0
   CoA + 2 H+ + 15-methyl-hexa-decanoyl-ACP ⇌ fa11coa + ACP  (cytosol)
   Genes: CAP2UW1_RS07665

68. isoheptadecanoyl-glycerol-3-phosphate O-acyltransferase (rxn10205_c0), EC 2.3.1.15
   Glycerol-3-phosphate + fa11coa → CoA + 1-isoheptadecanoyl-sn-glycerol 3-phosphate  (cytosol)
   Genes: CAP2UW1_RS00080 or (CAP2UW1_RS07655 and CAP2UW1_RS02955)

69. isoheptadecanoyl-1-acylglycerol-3-phosphate O-acyltransferase (rxn10214_c0), EC 2.3.1.51
   fa11coa + 1-isoheptadecanoyl-sn-glycerol 3-phosphate → CoA + H+ + 1,2-diisoheptadecanoyl-sn-glycerol 3-phosphate  (cytosol)
   Genes: CAP2UW1_RS18380

70. isoheptadecanoyl-Diacylglycerol kinase (rxn10253_c0), EC 2.7.1.107
   ATP + 1,2-Diisoheptadecanoyl-sn-glycerol ⇌ ADP + 1,2-diisoheptadecanoyl-sn-glycerol 3-phosphate  (cytosol)
   Genes: CAP2UW1_RS19950

71. isoheptadecanoyl-phosphatidate cytidylyltransferase (rxn10220_c0), EC 2.7.7.41
   CTP + 1,2-diisoheptadecanoyl-sn-glycerol 3-phosphate ⇌ PPi + H+ + CDP-1,2-diisoheptadecanoylglycerol  (cytosol)
   Genes: CAP2UW1_RS14240 and CAP2UW1_RS14295

72. isoheptadecanoyl-CDPdiacylglycerol-serine O-phosphatidyltransferase (rxn10226_c0), EC 2.7.8.8
   L-Serine + CDP-1,2-diisoheptadecanoylglycerol → CMP + 2 H+ + Diisoheptadecanoylphosphatidylserine  (cytosol)
   Genes: CAP2UW1_RS03550 and CAP2UW1_RS20465

73. isoheptadecanoyl-phosphatidylserine decarboxylase (rxn10232_c0), EC 4.1.1.65
   2 H+ + Diisoheptadecanoylphosphatidylserine ⇌ CO2 + Diisoheptadecanoylphosphatidylethanolamine  (cytosol)
   Genes: CAP2UW1_RS12885

74. isoheptadecanoyl-CDPdiacylglycerol:sn-glycerol-3-phosphate 3-phosphatidyltransferase (rxn10259_c0), EC 2.7.8.5
   Glycerol-3-phosphate + CDP-1,2-diisoheptadecanoylglycerol ⇌ CMP + Diisoheptadecanoylphosphatidylglycerophosphate  (cytosol)
   Genes: CAP2UW1_RS07775 and CAP2UW1_RS14225

75. isoheptadecanoyl-Phosphatidylglycerophosphate phosphohydrolase (rxn10265_c0), EC 3.1.3.27
   H2O + Diisoheptadecanoylphosphatidylglycerophosphate → Phosphate + H+ + Diisoheptadecanoylphosphatidylglycerol  (cytosol)
   Genes: CAP2UW1_RS21445

76. 3-methylbutanoyl-CoA:[acyl-carrier-protein] transferase (rxn05383_c0), EC 2.3.1.0
   Isovaleryl-CoA + ACP ⇌ CoA + H+ + isovaleryl-ACP  (cytosol)
   Genes: CAP2UW1_RS07665

77. 3-methylbutanoyl-ACP:malonyl-[acyl-carrier-protein] C-acyltransferase (decarboxylating) (rxn05384_c0), EC 2.3.1.0
   Malonyl-acyl-carrierprotein- + isovaleryl-ACP → CO2 + ACP + 5-methyl-3-oxo-hexanoyl-ACP  (cytosol)
   Genes: CAP2UW1_RS07660 and CAP2UW1_RS06195 and CAP2UW1_RS04915 and CAP2UW1_RS07680 and CAP2UW1_RS01920

78. [Acyl-carrier-protein] acetyltransferase (rxn12933_c0)
   Lauroyl-CoA + ACP → CoA + Dodecanoyl-ACP  (cytosol)

79. 5-methyl-3-oxo-hexanoyl-ACP:NADP+ oxidoreductase (rxn05385_c0), EC 1.1.1.0
   NADPH + H+ + 5-methyl-3-oxo-hexanoyl-ACP ⇌ NADP + 5-methyl-3-hydroxy-hexanoyl-ACP  (cytosol)
   Genes: CAP2UW1_RS02240 and CAP2UW1_RS04955 and CAP2UW1_RS07670 and CAP2UW1_RS13430

80. 5-methyl-3-hydroxy-hexanoyl-ACP hydro-lyase (rxn05386_c0), EC 4.2.1.0
   5-methyl-3-hydroxy-hexanoyl-ACP → H2O + 5-methyl-trans-hex-2-enoyl-ACP  (cytosol)

81. 5-methyl-trans-hex-2-enoyl-ACP:NAD+ oxidoreductase (A-specific) (rxn05439_c0), EC 1.3.1.0
   NADH + H+ + 5-methyl-trans-hex-2-enoyl-ACP → NAD + 5-methyl-hexanoyl-ACP  (cytosol)
   Genes: CAP2UW1_RS07555 and CAP2UW1_RS15170 and CAP2UW1_RS00755

82. 5-methyl-hexanoyl-ACP:malonyl-[acyl-carrier-protein] C-acyltransferase (decarboxylating) (rxn05388_c0), EC 2.3.1.0
   Malonyl-acyl-carrierprotein- + 5-methyl-hexanoyl-ACP → CO2 + ACP + 7-methyl-3-oxo-octanoyl-ACP  (cytosol)
   Genes: CAP2UW1_RS07660 and CAP2UW1_RS06195 and CAP2UW1_RS04915 and CAP2UW1_RS07680 and CAP2UW1_RS01920

83. 7-methyl-3-oxo-octanoyl-ACP:NADP+ oxidoreductase (rxn05389_c0), EC 1.1.1.0
   NADPH + H+ + 7-methyl-3-oxo-octanoyl-ACP ⇌ NADP + 7-methyl-3-hydroxy-octanoyl-ACP  (cytosol)
   Genes: CAP2UW1_RS02240 and CAP2UW1_RS04955 and CAP2UW1_RS07670 and CAP2UW1_RS13430

84. 7-methyl-3-hydroxy-octanoyl-ACP hydro-lyase (rxn05390_c0), EC 4.2.1.0
   7-methyl-3-hydroxy-octanoyl-ACP → H2O + 7-methyl-trans-oct-2-enoyl-ACP  (cytosol)

85. 7-methyl-trans-oct-2-enoyl-ACP:NAD+ oxidoreductase (A-specific) (rxn05440_c0), EC 1.3.1.0
   NADH + H+ + 7-methyl-trans-oct-2-enoyl-ACP → NAD + 7-methyl-octanoyl-ACP  (cytosol)
   Genes: CAP2UW1_RS15170 and CAP2UW1_RS07555 and CAP2UW1_RS00755

86. 7-methyl-octanoyl-ACP:malonyl-[acyl-carrier-protein] C-acyltransferase (decarboxylating) (rxn05392_c0), EC 2.3.1.0
   Malonyl-acyl-carrierprotein- + 7-methyl-octanoyl-ACP → CO2 + ACP + 9-methyl-3-oxo-decanoyl-ACP  (cytosol)
   Genes: CAP2UW1_RS07660 and CAP2UW1_RS06195 and CAP2UW1_RS04915 and CAP2UW1_RS07680 and CAP2UW1_RS01920

87. 9-methyl-3-oxo-decanoyl-ACP:NADP+ oxidoreductase (rxn05393_c0), EC 1.1.1.0
   NADPH + H+ + 9-methyl-3-oxo-decanoyl-ACP ⇌ NADP + 9-methyl-3-hydroxy-decanoyl-ACP  (cytosol)
   Genes: CAP2UW1_RS02240 and CAP2UW1_RS04955 and CAP2UW1_RS07670 and CAP2UW1_RS13430

88. 9-methyl-3-hydroxy-decanoyl-ACP hydro-lyase (rxn05394_c0), EC 4.2.1.0
   9-methyl-3-hydroxy-decanoyl-ACP → H2O + 9-methyl-trans-dec-2-enoyl-ACP  (cytosol)

89. 9-methyl-trans-dec-2-enoyl-ACP:NAD+ oxidoreductase (A-specific) (rxn05441_c0), EC 1.3.1.0
   NADH + H+ + 9-methyl-trans-dec-2-enoyl-ACP → NAD + 9-methyl-decanoyl-ACP  (cytosol)
   Genes: CAP2UW1_RS15170 and CAP2UW1_RS07555 and CAP2UW1_RS00755

90. 9-methyl-decanoyl-ACP:malonyl-[acyl-carrier-protein] C-acyltransferase (decarboxylating) (rxn05396_c0), EC 2.3.1.0
   Malonyl-acyl-carrierprotein- + 9-methyl-decanoyl-ACP → CO2 + ACP + 11-methyl-3-oxo-dodecanoyl-ACP  (cytosol)
   Genes: CAP2UW1_RS07660 and CAP2UW1_RS06195 and CAP2UW1_RS04915 and CAP2UW1_RS07680 and CAP2UW1_RS01920

91. 11-methyl-3-oxo-dodecanoyl-ACP:NADP+ oxidoreductase (rxn05397_c0), EC 1.1.1.0
   NADPH + H+ + 11-methyl-3-oxo-dodecanoyl-ACP ⇌ NADP + 11-methyl-3-hydroxy-dodecanoyl-ACP  (cytosol)
   Genes: CAP2UW1_RS02240 and CAP2UW1_RS04955 and CAP2UW1_RS07670 and CAP2UW1_RS13430

92. 11-methyl-3-hydroxy-dodecanoyl-ACP hydro-lyase (rxn05398_c0), EC 4.2.1.0
   11-methyl-3-hydroxy-dodecanoyl-ACP → H2O + 11-methyl-trans-dodec-2-enoyl-ACP  (cytosol)

93. 11-methyl-trans-dodec-2-enoyl-ACP:NAD+ oxidoreductase (A-specific) (rxn05442_c0), EC 1.3.1.0
   NADH + H+ + 11-methyl-trans-dodec-2-enoyl-ACP → NAD + 11-methyl-dodecanoyl-ACP  (cytosol)
   Genes: CAP2UW1_RS07555 and CAP2UW1_RS15170 and CAP2UW1_RS00755

94. 11-methyl-dodecanoyl-ACP:malonyl-[acyl-carrier-protein] C-acyltransferase (decarboxylating) (rxn05400_c0), EC 2.3.1.0
   Malonyl-acyl-carrierprotein- + 11-methyl-dodecanoyl-ACP → CO2 + ACP + 13-methyl-3-oxo-tetra-decanoyl-ACP  (cytosol)
   Genes: CAP2UW1_RS07660 and CAP2UW1_RS06195 and CAP2UW1_RS04915 and CAP2UW1_RS07680 and CAP2UW1_RS01920

95. 13-methyl-3-oxo-tetra-decanoyl-ACP:NADP+ oxidoreductase (rxn05401_c0), EC 1.1.1.0
   NADPH + H+ + 13-methyl-3-oxo-tetra-decanoyl-ACP ⇌ NADP + 13-methyl-3-hydroxy-tetra-decanoyl-ACP  (cytosol)
   Genes: CAP2UW1_RS02240 and CAP2UW1_RS04955 and CAP2UW1_RS07670 and CAP2UW1_RS13430

96. 13-methyl-3-hydroxy-tetra-decanoyl-ACP hydro-lyase (rxn05402_c0), EC 4.2.1.0
   13-methyl-3-hydroxy-tetra-decanoyl-ACP → H2O + 13-methyl-trans-tetra-dec-2-enoyl-ACP  (cytosol)

97. 13-methyl-trans-tetra-dec-2-enoyl-ACP:NAD+ oxidoreductase (A-specific) (rxn05443_c0), EC 1.3.1.0
   NADH + H+ + 13-methyl-trans-tetra-dec-2-enoyl-ACP → NAD + 13-methyl-tetra-decanoyl-ACP  (cytosol)
   Genes: CAP2UW1_RS07555 and CAP2UW1_RS15170 and CAP2UW1_RS00755

98. 13-methyl-tetra-decanoyl-ACP:malonyl-[acyl-carrier-protein] C-acyltransferase (decarboxylating) (rxn05404_c0), EC 2.3.1.0
   Malonyl-acyl-carrierprotein- + 13-methyl-tetra-decanoyl-ACP → CO2 + ACP + 15-methyl-3-oxo-hexa-decanoyl-ACP  (cytosol)
   Genes: CAP2UW1_RS07660 and CAP2UW1_RS06195 and CAP2UW1_RS04915 and CAP2UW1_RS07680 and CAP2UW1_RS01920

99. 15-methyl-3-oxo-hexa-decanoyl-ACP:NADP+ oxidoreductase (rxn05405_c0), EC 1.1.1.0
   NADPH + H+ + 15-methyl-3-oxo-hexa-decanoyl-ACP ⇌ NADP + 15-methyl-3-hydroxy-hexa-decanoyl-ACP  (cytosol)
   Genes: CAP2UW1_RS02240 and CAP2UW1_RS04955 and CAP2UW1_RS07670 and CAP2UW1_RS13430

100. 15-methyl-3-hydroxy-hexa-decanoyl-ACP hydro-lyase (rxn05406_c0), EC 4.2.1.0
   15-methyl-3-hydroxy-hexa-decanoyl-ACP → H2O + 15-methyl-trans-hexa-dec-2-enoyl-ACP  (cytosol)

101. 15-methyl-trans-hexa-dec-2-enoyl-ACP:NAD+ oxidoreductase (A-specific) (rxn05444_c0), EC 1.3.1.0
   NADH + H+ + 15-methyl-trans-hexa-dec-2-enoyl-ACP → NAD + 15-methyl-hexa-decanoyl-ACP  (cytosol)
   Genes: CAP2UW1_RS07555 and CAP2UW1_RS15170 and CAP2UW1_RS00755

102. 4-methyl-3-oxo-pentanoyl-ACP:NADP+ oxidoreductase (rxn05410_c0), EC 1.1.1.0
   NADPH + H+ + 4-methyl-3-oxo-pentanoyl-ACP ⇌ NADP + 4-methyl-3-hydroxy-pentanoyl-ACP  (cytosol)
   Genes: CAP2UW1_RS02240 and CAP2UW1_RS04955 and CAP2UW1_RS07670 and CAP2UW1_RS13430

103. 4-methyl-3-oxo-hexanoyl-ACP:NADP+ oxidoreductase (rxn05360_c0), EC 1.1.1.0
   NADPH + H+ + 4-methyl-3-oxo-hexanoyl-ACP ⇌ NADP + 4-methyl-3-hydroxy-hexanoyl-ACP  (cytosol)
   Genes: CAP2UW1_RS02240 and CAP2UW1_RS04955 and CAP2UW1_RS07670 and CAP2UW1_RS13430

104. 4-methyl-3-hydroxy-hexanoyl-ACP hydro-lyase (rxn05361_c0), EC 4.2.1.0
   4-methyl-3-hydroxy-hexanoyl-ACP → H2O + 4-methyl-trans-hex-2-enoyl-ACP  (cytosol)

105. 4-methyl-trans-hex-2-enoyl-ACP:NAD+ oxidoreductase (A-specific) (rxn05433_c0), EC 1.3.1.0
   NADH + H+ + 4-methyl-trans-hex-2-enoyl-ACP → NAD + 4-methyl-hexanoyl-ACP  (cytosol)
   Genes: CAP2UW1_RS07555 and CAP2UW1_RS15170 and CAP2UW1_RS00755

106. 4-methyl-hexanoyl-ACP:malonyl-[acyl-carrier-protein] C-acyltransferase (decarboxylating) (rxn05363_c0), EC 2.3.1.0
   Malonyl-acyl-carrierprotein- + 4-methyl-hexanoyl-ACP → CO2 + ACP + 6-methyl-3-oxo-octanoyl-ACP  (cytosol)
   Genes: CAP2UW1_RS07660 and CAP2UW1_RS06195 and CAP2UW1_RS04915 and CAP2UW1_RS07680 and CAP2UW1_RS01920